Bipolaris_sorokiniana_carvefungi (JorgeAEP/JorgeEspejel_MasterThesis): Glyoxylate and dicarboxylate metabolism
Organism: Bipolaris sorokiniana
5 reactions and 5 genes.
The model file names no subsystems; reactions are grouped by the subsystem or pathway that their identifiers have in BiGG, VMH, KEGG or MetaCyc, so a group may be only a fragment of its pathway.

- glyoxylate + H+ + NADPH(4-) => glycolate(1-) + NADP(3-) in the cytosol. glycolate:NADP+ oxidoreductase (1.1.1.79), encoded by XP_007694268.1.
- 2 hydrogen peroxide => 2 H2O + dioxygen in the cytosol. hydrogen-peroxide:hydrogen-peroxide oxidoreductase (1.11.1.6|1.11.1.21), encoded by XP_007704513.1 or XP_007697448.1.
- 2 hydrogen peroxide => 2 H2O + dioxygen in the peroxisome. hydrogen-peroxide:hydrogen-peroxide oxidoreductase (1.11.1.6|1.11.1.21), encoded by XP_007704513.1 or XP_007697448.1.
- formate + NAD(1-) => CO2 + NADH(2-) in the mitochondrion. formate:NAD+ oxidoreductase (1.2.1.2|1.17.1.9), encoded by XP_007705020.1.
- glycine zwitterion + NAD(1-) + (6S)-5,6,7,8-tetrahydrofolate <=> CO2 + (6R)-5,10-methylenetetrahydrofolate(2-) + NADH(2-) + ammonium in the cytosol. glycine cleavage system (1.4.4.2|1.8.1.4|2.1.2.10), encoded by XP_007702701.1.